DNA damage response > nucleotide excision repair (NER) > multi-functional TFIIh complex > core module > subunit TFB1
Populus trichocarpa, MapMan bin assignment (PLAZA 5.0)

Identifier: 14.6.3.2.4
Parent bin: DNA damage response > nucleotide excision repair (NER) > multi-functional TFIIh complex > core module

Genes assigned to this bin (2):
- Potri.005G061432
- LOC7466730 (general transcription and DNA repair factor IIH subunit TFB1-1)
